Ornithine Metabolism (SMP0382894)

Organism: Bacteroides xylanisolvens XB1A
Category: Metabolite Pathway / Metabolic
Propagated by homology from SMP0000813

Proteins
Glutamate 5-kinase; N-acetyl-gamma-glutamyl-phosphate reductase; Glutamine synthetase; Aminotransferase; Succinyl-diaminopimelate desuccinylase; Glutamate synthase; Pyruvate dehydrogenase

Genes in the diagram
BXY_48090

Compounds and other labels in the diagram
(R)-Citramalate; 4-(Glutamylamino) butanoate; 4-(γ-glutamylamino)butanal; 4-Aminobutyraldehyde; Acetic acid; Acetyl-CoA; Adenosine diphosphate; Adenosine triphosphate; Ammonium; Carbon dioxide; Coenzyme A; Hydrogen Ion; Hydrogen peroxide; L-Glutamic acid; N-Acetyl-L-glutamate 5-semialdehyde; N-Acetyl-L-glutamic acid; N-Acetyl-L-glutamyl 5-phosphate; N-Acetylornithine; NAD; NADH; NAD  H+; NADP; NADPH; Ornithine; Oxoglutaric acid; Oxygen; Phosphate; Protein; Putrescine; Succinic acid; Succinic acid semialdehyde; Water; γ-Aminobutyric acid; γ-glutamyl-L-putrescine

Description
In the ornithine biosynthesis pathway of E. coli, L-glutamate is acetylated to N-acetylglutamate by the enzyme N-acetylglutamate synthase, encoded by the argA gene. The acetyl donor for this reaction is acetyl-CoA. N-acetylglutamic acid is then phosphorylated via an ATP driven acetylglutamate kinase which yields a N-acetyl-L-glutamyl 5-phosphate. The product undergoes a NADPH dependent reduction resulting in N-acetyl-L-glutamate 5-semialdehyde which then reacts with L-glutamic acid through a acetylornithine aminotransferase / N-succinyldiaminopimelate aminotransferase to produce a N-acetylornithine. Deacetylated through an acetylornithine deacetylase, N-acetylornithine finally yields an ornithine. Ornithine interacts with hydrogen ion through an ornithine decarboxylase resulting in a carbon dioxide release and a putrescine. Putrescine can be metabolized by reaction with either l-glutamic acid or oxoglutaric acid. If putrescine reacts with L-glutamic acid, it reacts through an ATP mediated gamma-glutamylputrescine producing a hydrogen ion, ADP, phosphate and gamma-glutamyl-L-putrescine. This compound is reduced by interacting with oxygen, water and a gamma-glutamylputrescine oxidoreductase resulting in ammonium, hydrogen peroxide and 4-gamma-glutamylamino butanal. The previous product is then dehydrogenated through a NADP mediated reaction lead by gamma-glutamyl-gamma-aminobutaryaldehyde dehydrogenase resulting in hydrogen ion, NADPH and 4-glutamylamino butanoate. In turn, the latter compound reacts with water through a gamma-glutamyl-gamma-aminobutyrate hydrolase resulting in L-glutamic acid and Gamma aminobutyric acid. On the other hand, if putrescine reacts with oxoglutaric acid through a putrescine aminotransferase, it results in L-glutamic acid, and a 4-aminobutyraldehyde. 4-aminobutyraldehyde reacts with water through a NAD dependent gamma aminobutyraldehyde dehydrogenase resulting in hydrogen ion, NADH and gamma-aminobutyric acid. Gamma Aaminobutyric acid reacts with oxoglutaric acid through 4-aminobutyrate aminotransferase resulting in L-glutamic acid and succinic acid semialdehyde. Succinic acid semialdehyde in turn can react with with either NADP or NAD to result in the production of succinic acid through succinate-semialdehyde dehydrogenase or aldehyde dehydrogenase-like protein yneI respectively. Succinic acid can then be integrated in the TCA cycle.